Organism: Acinetobacter halotolerans. Proteins placed by automatic annotation (unreviewed entries).

Sub-pathway: 3-deoxy-D-manno-octulosonate from D-ribulose 5-phosphate
Step 2 of 3: 3-deoxy-8-phosphooctulonate synthase (EC 2.5.1.55). Genes: kdsA (EXE30_04800, A0A4Q6XC01)
  D-arabinose 5-phosphate + phosphoenolpyruvate + H2O = 3-deoxy-alpha-D-manno-2-octulosonate-8-phosphate + phosphate [RHEA:14053]

Pathway: 3-deoxy-D-manno-octulosonate biosynthesis (carbohydrate biosynthesis) in Acinetobacter halotolerans.
